A KEGG organism pathway
Organism: Leptotrichia hofstadii (Prokaryotes > Bacteria > Fusobacteriota > Leptotrichia)
The steps and any description are KEGG's general ones. This genome's genes are matched to them by orthology.

## Reaction sequence 1 (genes listed for only part of it)
Step 1: CO2 + D-Ribulose 1,5-bisphosphate => 3-Phospho-D-glycerate. Reaction R00024. No gene is listed for this step.
Step 2: 3-Phospho-D-glycerate => 3-Phospho-D-glyceroyl phosphate. ATP + 3-Phospho-D-glycerate <=> ADP + 3-Phospho-D-glyceroyl phosphate (R01512, EC 2.7.2.3). Catalysed by phosphoglycerate kinase: JCM16775_0173.
Step 3: 3-Phospho-D-glyceroyl phosphate => D-Glyceraldehyde 3-phosphate. D-Glyceraldehyde 3-phosphate + Orthophosphate + NAD+ <=> 3-Phospho-D-glyceroyl phosphate + NADH + H+ (R01061, EC 1.2.1.12). Catalysed by glyceraldehyde 3-phosphate dehydrogenase (phosphorylating): JCM16775_2392.
Step 4: D-Glyceraldehyde 3-phosphate <=> Glycerone phosphate (R01015, EC 5.3.1.1). Catalysed by triosephosphate isomerase (TIM): JCM16775_0656.
Step 5: D-Glyceraldehyde 3-phosphate + Glycerone phosphate => D-Fructose 1,6-bisphosphate. D-Fructose 1,6-bisphosphate <=> Glycerone phosphate + D-Glyceraldehyde 3-phosphate (R01068, EC 4.1.2.13). Catalysed by fructose-bisphosphate aldolase, class I: fda (JCM16775_0801); fructose-bisphosphate aldolase, class II: JCM16775_2255.
Step 6: D-Fructose 1,6-bisphosphate => D-Fructose 6-phosphate. Reaction R00762. No gene is listed for this step.
Step 7: D-Fructose 6-phosphate + D-Glyceraldehyde 3-phosphate <=> D-Erythrose 4-phosphate + D-Xylulose 5-phosphate (R01067, EC 2.2.1.1). Catalysed by transketolase: JCM16775_0142, JCM16775_1727, JCM16775_1728, JCM16775_2132, JCM16775_2133.
Step 8: D-Erythrose 4-phosphate + Glycerone phosphate => Sedoheptulose 1,7-bisphosphate. Sedoheptulose 1,7-bisphosphate <=> Glycerone phosphate + D-Erythrose 4-phosphate (R01829, EC 4.1.2.13). Catalysed by fructose-bisphosphate aldolase, class I: fda; fructose-bisphosphate aldolase, class II: JCM16775_2255.
Step 9: From the product of step 7: D-Erythrose 4-phosphate + D-Fructose 6-phosphate => Sedoheptulose 7-phosphate + D-Glyceraldehyde 3-phosphate. Reaction R08575. No gene is listed for this step.
Step 10: From the product of step 8: Sedoheptulose 1,7-bisphosphate => Sedoheptulose 7-phosphate. Reaction R01845. No gene is listed for this step.
Step 11: Sedoheptulose 7-phosphate + D-Glyceraldehyde 3-phosphate <=> D-Ribose 5-phosphate + D-Xylulose 5-phosphate (R01641, EC 2.2.1.1). Catalysed by transketolase: JCM16775_0142, JCM16775_1727, JCM16775_1728, JCM16775_2132, JCM16775_2133.
Step 12: D-Ribose 5-phosphate <=> D-Ribulose 5-phosphate (R01056, EC 5.3.1.6). Catalysed by ribose 5-phosphate isomerase B: JCM16775_1226.
Step 13: From the product of step 11: D-Xylulose 5-phosphate => D-Ribulose 5-phosphate. D-Ribulose 5-phosphate <=> D-Xylulose 5-phosphate (R01529, EC 5.1.3.1). Catalysed by ribulose-phosphate 3-epimerase: JCM16775_2250.
Step 14: D-Ribulose 5-phosphate => D-Ribulose 1,5-bisphosphate. Reaction R01523. No gene is listed for this step.

## Reaction sequence 2 (genes listed for only part of it)
Step 1: Phosphoenolpyruvate => Oxaloacetate. Orthophosphate + Oxaloacetate <=> H2O + Phosphoenolpyruvate + CO2 (R00345, EC 4.1.1.31). Catalysed by phosphoenolpyruvate carboxylase: JCM16775_2071.
Step 2: Oxaloacetate <=> L-Aspartate. Reaction R00355. No gene is listed for this step.
Step 3: L-Aspartate <=> Oxaloacetate. Reaction R00355. No gene is listed for this step.
Step 4: Oxaloacetate => Phosphoenolpyruvate. ATP + Oxaloacetate <=> ADP + Phosphoenolpyruvate + CO2 (R00341, EC 4.1.1.49). Catalysed by phosphoenolpyruvate carboxykinase (ATP): JCM16775_0022.

## Compounds on the reference map, across all species
H2O; CO2; Pyruvate; Oxaloacetate; L-Alanine; L-Aspartate; Phosphoenolpyruvate; D-Fructose 6-phosphate; Glycerone phosphate; D-Ribose 5-phosphate; D-Glyceraldehyde 3-phosphate; (S)-Malate; 3-Phospho-D-glycerate; D-Ribulose 5-phosphate; D-Xylulose 5-phosphate; 3-Phospho-D-glyceroyl phosphate; D-Erythrose 4-phosphate; D-Fructose 1,6-bisphosphate; Sedoheptulose 1,7-bisphosphate; D-Ribulose 1,5-bisphosphate; Sedoheptulose 7-phosphate

The pathway described above: Carbon fixation in photosynthetic organisms - Leptotrichia hofstadii
KEGG pathway lhf00710
Class: Metabolism > Energy metabolism

## Related pathways
- Glycolysis / Gluconeogenesis; Phenylalanine, tyrosine and tryptophan biosynthesis; Glyoxylate and dicarboxylate metabolism; Other carbon fixation pathways
